EMBL GEMs Kitasatospora aureofaciens DM 1: Valine, leucine and isoleucine degradation
Organism: Kitasatospora aureofaciens DM 1
5 reactions and 2 genes.
The model file names no subsystems; reactions are grouped by the subsystem or pathway that their identifiers have in BiGG, VMH, KEGG or MetaCyc, so a group may be only a fragment of its pathway.

1. 3-hydroxyacyl-CoA dehydratase (3-hydroxyisobutyryl-CoA) (mitochondria) (ECOAH12), EC 4.2.1.17
   H2O + 2-Methylprop-2-enoyl-CoA => (S)-3-Hydroxyisobutyryl-CoA  (cytosol)

2. 2 Methylprop 2 enoyl CoA  2 Methylbut 2 enoyl CoA (ECOAH9ir), EC 4.2.1.17
   H2O + Trans-2-Methylbut-2-enoyl-CoA <=> (S)-3-Hydroxy-2-methylbutyryl-CoA  (cytosol)
   Genes: IE236_RS16765

3. 3 hydroxyacyl CoA dehydrogenase  2 Methylacetoacetyl CoA (HACD9), EC 1.1.1.35
   Nicotinamide adenine dinucleotide + (S)-3-Hydroxy-2-methylbutyryl-CoA <=> H+ + Nicotinamide adenine dinucleotide - reduced + 2-Methyl-3-acetoacetyl-CoA  (cytosol)

4. 2-Methylacetyl-CoA thiolase (MACCOAT), EC 2.3.1.9
   Coenzyme A + 2-Methyl-3-acetoacetyl-CoA => Acetyl-CoA + Propanoyl-CoA  (cytosol)
   Genes: IE236_RS14675

5. 2-oxoisovalerate dehydrogenase (acylating; 3-methyl-2-oxopentanoate) (OIVD3), EC 1.2.1.25
   (S)-3-Methyl-2-oxopentanoate + Coenzyme A + Nicotinamide adenine dinucleotide => CO2 + Nicotinamide adenine dinucleotide - reduced + 2-Methylbutanoyl-CoA  (cytosol)

Genes: IE236_RS16765, IE236_RS14675